Glycerol degradation via glycerol kinase pathway in Staphylococcus simiae CCM 7213 = CCUG 51256

Class: Polyol metabolism. Proteins placed by automatic annotation (unreviewed entries).

Sub-pathway: sn-glycerol 3-phosphate from glycerol
Step 1 of 1: glycerol kinase (EC 2.7.1.30). Genes: glpK (SS7213T_06516, G5JIL5)
  glycerol + ATP = sn-glycerol 3-phosphate + ADP + H(+) [RHEA:21644]

Sub-pathway: glycerone phosphate from sn-glycerol 3-phosphate (anaerobic route)
Step 1 of 1: glycerol-3-phosphate dehydrogenase (EC 1.1.5.3). Genes: SS7213T_06521 (G5JIL6)
  a quinone + sn-glycerol 3-phosphate = dihydroxyacetone phosphate + a quinol [RHEA:18977]
